NAD(+) biosynthesis in Phyllobacterium pellucidum

Class: Cofactor biosynthesis. Proteins placed by automatic annotation (unreviewed entries).

Sub-pathway: iminoaspartate from L-aspartate (oxidase route)
Step 1 of 1: L-aspartate oxidase (EC 1.4.3.16). Genes: HQ945_02300 (A0A849VQ59)
  L-aspartate + O2 = iminosuccinate + H2O2 [RHEA:25876]

Sub-pathway: nicotinate D-ribonucleotide from nicotinate
Step 1 of 1: nicotinate phosphoribosyltransferase (EC 6.3.4.21). Genes: pncB (HQ945_16495, A0A849VW68)
  5-phospho-alpha-D-ribose 1-diphosphate + nicotinate + ATP + H2O = nicotinate beta-D-ribonucleotide + ADP + phosphate + diphosphate [RHEA:36163]

Sub-pathway: quinolinate from L-kynurenine
Step 2 of 3: kynureninase (EC 3.7.1.3). Genes: kynU (HQ945_21090, A0A849VZE4)
  3-hydroxy-L-kynurenine + H2O = 3-hydroxyanthranilate + L-alanine + H(+) [RHEA:25143]
  L-kynurenine + H2O = anthranilate + L-alanine + H(+) [RHEA:16813]

Sub-pathway: quinolinate from iminoaspartate
Step 1 of 1: quinolinate synthase (EC 2.5.1.72). Genes: nadA (HQ945_02305, A0A849VM05)
  iminosuccinate + dihydroxyacetone phosphate = quinolinate + phosphate + 2 H2O + H(+) [RHEA:25888]

Sub-pathway: nicotinate D-ribonucleotide from quinolinate
Step 1 of 1: nicotinate-nucleotide diphosphorylase (carboxylating) (EC 2.4.2.19). Genes: nadC (HQ945_02295, A0A849VJZ1)
  nicotinate beta-D-ribonucleotide + CO2 + diphosphate = quinolinate + 5-phospho-alpha-D-ribose 1-diphosphate + 2 H(+) [RHEA:12733]

Sub-pathway: deamido-NAD(+) from nicotinate D-ribonucleotide
Step 1 of 1: nicotinate-nucleotide adenylyltransferase (EC 2.7.7.18). Genes: nadD (HQ945_14715, A0A849VV63)
  nicotinate beta-D-ribonucleotide + ATP + H(+) = deamido-NAD(+) + diphosphate [RHEA:22860]

Sub-pathway: NAD(+) from deamido-NAD(+) (L-Gln route)
Step 1 of 1: NAD(+) synthase (glutamine-hydrolyzing) (EC 6.3.5.1). Genes: nadE (HQ945_09830, A0A849VU42)
  deamido-NAD(+) + L-glutamine + ATP + H2O = L-glutamate + AMP + diphosphate + NAD(+) + H(+) [RHEA:24384]
